Phytohormone action > abscisic acid > biosynthesis
Arabidopsis thaliana, MapMan bin assignment (PLAZA 5.0)

Identifier: 11.1.1
Parent bin: Phytohormone action > abscisic acid
Child terms with annotated genes: Phytohormone action > abscisic acid > biosynthesis > zeaxanthin epoxidase (ABA1) (1); Phytohormone action > abscisic acid > biosynthesis > neoxanthin synthase (ABA4) (1); Phytohormone action > abscisic acid > biosynthesis > neoxanthin biosynthesis cofactor (NXD1) (1); Phytohormone action > abscisic acid > biosynthesis > neoxanthin cleavage protein (5); Phytohormone action > abscisic acid > biosynthesis > xanthoxin oxidase (ABA2) (1); Phytohormone action > abscisic acid > biosynthesis > xanthoxin oxidase molybdopterin sulfurase (ABA3) (1); Phytohormone action > abscisic acid > biosynthesis > abscisic aldehyde oxidase (4)

Phytohormone action > abscisic acid > biosynthesis > zeaxanthin epoxidase (ABA1) (1):
- ABA1 (zeaxanthin epoxidase (ZEP) (ABA1))

Phytohormone action > abscisic acid > biosynthesis > neoxanthin synthase (ABA4) (1):
- ABA4 (abscisic acid (aba)-deficient 4)

Phytohormone action > abscisic acid > biosynthesis > neoxanthin biosynthesis cofactor (NXD1) (1):
AT1G28100

Phytohormone action > abscisic acid > biosynthesis > neoxanthin cleavage protein (5):
- NCED2 (nine-cis-epoxycarotenoid dioxygenase 2)
- NCED3 (nine-cis-epoxycarotenoid dioxygenase 3)
- NCED5 (nine-cis-epoxycarotenoid dioxygenase 5)
- NCED6 (nine-cis-epoxycarotenoid dioxygenase 6)
- NCED9 (nine-cis-epoxycarotenoid dioxygenase 9)

Phytohormone action > abscisic acid > biosynthesis > xanthoxin oxidase (ABA2) (1):
- ABA2 (NAD(P)-binding Rossmann-fold superfamily protein)

Phytohormone action > abscisic acid > biosynthesis > xanthoxin oxidase molybdopterin sulfurase (ABA3) (1):
ABA3

Phytohormone action > abscisic acid > biosynthesis > abscisic aldehyde oxidase (4):
AAO2, AAO3, AO1, AO4
